# Fluid shear stress and atherosclerosis - Macaca thibetana thibetana (Pere David's macaque)
KEGG pathway mthb05418
Organism: Macaca thibetana thibetana (Pere David's macaque) (Eukaryotes > Animals > Mammals > Primates)
Genes are placed on KEGG's reference pathway by orthology. The organism may not use every step.
Class: Human Diseases > Cardiovascular disease

Shear stress represents the frictional force that the flow of blood exerts at the endothelial surface of the vessel wall and plays a central role in vascular biology and contributes to the progress of atherosclerosis. Sustained laminar flow with high shear stress upregulates expressions of endothelial cell (EC) genes and proteins that are protective against atherosclerosis. The key shear stress-induced transcription factors that govern the expression of these genes are Kruppel-like factor 2 (KLF2) and nuclear factor erythroid 2-like 2 (Nrf2). On the other hand, disturbed flow with associated reciprocating, low shear stress generally upregulates the EC genes and proteins that promote oxidative and inflammatory states in the artery wall, resulting in atherogenesis. Important transcriptional events that reflect this condition of ECs in disturbed flow include the activation of activator protein 1 (AP-1) and nuclear factor kappaB (NF-kappaB).

[Interactions and regulation (reference wiring, genes placed by orthology)]
* Tetrahydrobiopterin is linked to NOS3 (relation type not given).
* NOS3 activates Nitric oxide.
* Heparan sulfate/Chondroitin sulfate/Hyaluronate binds GPC1 group (GPC1, SDC1, SDC2, SDC4).
* GPC1 group indirectly activates the complex of NOS3 + CAV1/CAV2/CAV3 + CALM2 group (CALM2, CALM3, CALML6, CALML4, CALM1, CALML5, CALML3, 126951481 [CALM], 126961592 [CALM]) + HSP90AB1 group (HSP90AB1, HSP90B1, 126955457 [HSP90A], 126958418 [HSP90A]).
* Calcium cation indirectly activates NOS3.
* NFE2L2 induces expression of HMOX1, GSTT2B group (GSTT2B, GSTM3, MGST1, MGST3, MGST2, GSTO1, GSTO2, 126929522 [GST], 126929524 [GST], 126929525 [GST], 126930060 [GST], 126930168 [GST], 126946285 [GST], 126952227 [GST], 126953690 [GST], 126953691 [GST], 126953692 [GST]), NQO1, SQSTM1, TXN/126937502 [TXN]/126952435 [TXN], NOS3, NPPC, ASS1/126937465 [argG], THBD and PLAT.
* PECAM1 indirectly activates PIK3CA group (PIK3CA, PIK3CB, PIK3CD, PIK3R2, PIK3R1, PIK3R3).
* PIK3CA group indirectly activates AKT2/AKT3/AKT1 and ITGA2B/ITGAV/ITGB3.
* AKT2/AKT3/AKT1 activates NOS3 by phosphorylation.
* ITGA2B/ITGAV/ITGB3 activates SRC.
* SRC activates PTK2 by phosphorylation.
* PTK2 indirectly activates AKT2/AKT3/AKT1.
* PTK2 activates ARHGEF2.
* ARHGEF2 activates RHOA.
* RHOA activates ACTG1 group (ACTG1, ACTB, 126932601 [ACTB_G1], 126958358 [ACTB_G1]).
* The complex of CDH5 + KDR + CTNNB1 indirectly activates PRKAA2/PRKAA1 and PIK3CA group.
* MAP2K5 activates MAPK7 by phosphorylation.
* MAPK7 activates NFE2L2 by phosphorylation.
* MEF2A/MEF2C induces expression of KLF2.
* KLF2 induces expression of HMOX1, GSTT2B group, NQO1, SQSTM1, TXN/126937502 [TXN]/126952435 [TXN], NOS3, NPPC, ASS1/126937465 [argG], THBD and PLAT.
* KLF2 binds NFKB1/RELA.
* NFKB1/RELA induces expression of MMP2/MMP9, CTSL group (CTSL, 126937500 [CTSL], 126950754 [CTSL], 126962620 [CTSL]), CCL2, VCAM1, ICAM1, SELE, TNF, IL1A/IL1B, IFNG, PDGFA/PDGFB, EDN1 and VEGFA.
* NFE2L2 indirectly activates DUSP1.
* DUSP1 inhibits MAPK10/MAPK9/MAPK8 and MAPK11 group (MAPK11, MAPK12, MAPK13, MAPK14) by phosphorylation.
* MAPK11 group activates FOS/JUN by phosphorylation.
* FOS/JUN induces expression of MMP2/MMP9, CTSL group, CCL2, VCAM1, ICAM1, SELE, TNF, IL1A/IL1B, IFNG, PDGFA/PDGFB, EDN1 and VEGFA.
* MAPK10/MAPK9/MAPK8 activates FOS/JUN by phosphorylation.
* The complex of CDH5 + PECAM1 + KDR indirectly activates ITGAV/ITGB3.
* ITGAV/ITGB3 indirectly activates NFKB1/RELA.
* TNFRSF1A indirectly activates MAP3K7 and MAP3K5.
* MAP3K7 activates IKBKG/CHUK/IKBKB by phosphorylation.
* IKBKG/CHUK/IKBKB indirectly activates NFKB1/RELA.
* MAP3K5 activates MAP2K4/MAP2K7 and MAP2K4/MAP2K6 by phosphorylation.
* MAP2K4/MAP2K6 activates MAPK11 group by phosphorylation.
* MAP2K4/MAP2K7 activates MAPK10/MAPK9/MAPK8 by phosphorylation.
* IL1R1/IL1R2 indirectly activates MAP3K7 and MAP3K5.
* TP53 binds SUMO1 group (SUMO1, SUMO2, SUMO3, 126929852 [SUMO], 126931729 [SUMO], 126932188 [SUMO], 126955629 [SUMO], 126956124 [SUMO], 126956393 [SUMO], 126957367 [SUMO], 126959013 [SUMO], 126961052 [SUMO], 126961325 [SUMO]).
* BMP4 activates BMPR2 group (BMPR2, ACVR2A, ACVR2B, ACVR1, BMPR1A, BMPR1B).
* BMPR2 group indirectly activates the complex of NOX1 + 126944340 [CYBA] + NCF1 + NCF2 + RAC1 group (RAC1, RAC2, RAC3, 126954326 [RAC1]).
* The complex of NOX1 + 126944340 [CYBA] + NCF1 + NCF2 + RAC1 group indirectly activates Superoxide.
* Peroxynitrite indirectly activates PRKCZ.
* PRKCZ inhibits MAPK7 by phosphorylation.
* PRKCZ binds PIAS4.
* The complex of PIAS4 + PRKCZ activates the complex of TP53 + SUMO1 group.
* TP53 indirectly inhibits BCL2.

[Genes]
* NQO1 (126944082): NAD(P)H dehydrogenase [quinone] 1 [K00355; EC 1.6.5.2]
* HMOX1 (126964018): heme oxygenase 1 [K00510; EC 1.14.14.18]
* 126929522: glutathione S-transferase theta-4-like [K00799; EC 2.5.1.18]
* GSTT2B (126929523): glutathione S-transferase theta-2B [K00799; EC 2.5.1.18]
* 126929524: glutathione S-transferase theta-4 [K00799; EC 2.5.1.18]
* 126929525: glutathione S-transferase theta-1 isoform X1 [K00799; EC 2.5.1.18]
* 126930060: glutathione S-transferase Mu 1 isoform X1 [K00799; EC 2.5.1.18]
* GSTM3 (126930154): glutathione S-transferase Mu 3 [K00799; EC 2.5.1.18]
* 126930168: glutathione S-transferase Mu 5 [K00799; EC 2.5.1.18]
* MGST1 (126931359): microsomal glutathione S-transferase 1 [K00799; EC 2.5.1.18]
* MGST3 (126941935): microsomal glutathione S-transferase 3 [K00799; EC 2.5.1.18]
* 126946285: glutathione S-transferase omega-1-like [K00799; EC 2.5.1.18]
* 126952227: glutathione S-transferase A1-like [K00799; EC 2.5.1.18]
* 126953690: glutathione S-transferase A1 isoform X1 [K00799; EC 2.5.1.18]
* 126953691: glutathione S-transferase A4 [K00799; EC 2.5.1.18]
* 126953692: glutathione S-transferase A4-like [K00799; EC 2.5.1.18]
* MGST2 (126954620): microsomal glutathione S-transferase 2 isoform X1 [K00799; EC 2.5.1.18]
* GSTO1 (126963047): glutathione S-transferase omega-1 [K00799; EC 2.5.1.18]
* GSTO2 (126963049): glutathione S-transferase omega-2 [K00799; EC 2.5.1.18]
* PIK3CA (126947557): phosphatidylinositol 4,5-bisphosphate 3-kinase catalytic subunit alpha isoform [K00922; EC 2.7.1.153]
* PIK3CB (126948170): phosphatidylinositol 4,5-bisphosphate 3-kinase catalytic subunit beta isoform [K00922; EC 2.7.1.153]
* PIK3CD (126952893): phosphatidylinositol 4,5-bisphosphate 3-kinase catalytic subunit delta isoform isoform X1 [K00922; EC 2.7.1.153]
* PLAT (126960756): tissue-type plasminogen activator [K01343; EC 3.4.21.68]
* CTSL (126937495): procathepsin L [K01365; EC 3.4.22.15]
* 126937500: LOW QUALITY PROTEIN: putative inactive cathepsin L-like protein CTSL3P [K01365; EC 3.4.22.15]
* 126950754: procathepsin L-like [K01365; EC 3.4.22.15]
* 126962620: LOW QUALITY PROTEIN: procathepsin L-like [K01365; EC 3.4.22.15]
* MMP2 (126945112): 72 kDa type IV collagenase [K01398; EC 3.4.24.24]
* MMP9 (126963805): matrix metalloproteinase-9 [K01403; EC 3.4.24.35]
* ASS1 (126936996): argininosuccinate synthase [K01940; EC 6.3.4.5]
* 126937465: argininosuccinate synthase [K01940; EC 6.3.4.5]
* CTNNB1 (126948505): catenin beta 1 [K02105]
* BCL2 (126941201): apoptosis regulator Bcl-2 [K02161]
* CALM2 (126934255): calmodulin-2 [K02183]
* CALM3 (126943484): calmodulin-3 isoform X1 [K02183]
* 126951481: calmodulin-1-like [K02183]
* CALML6 (126952282): calmodulin-like protein 6 [K02183]
* CALML4 (126958173): LOW QUALITY PROTEIN: calmodulin-like protein 4 [K02183]
* CALM1 (126959699): calmodulin-1 isoform X1 [K02183]
* 126961592: calmodulin-1-like [K02183]
* CALML5 (126962311): calmodulin-like protein 5 [K02183]
* CALML3 (126962328): calmodulin-like protein 3 [K02183]
* NFKB1 (126955390): nuclear factor NF-kappa-B p105 subunit [K02580]
* PIK3R2 (126942202): phosphatidylinositol 3-kinase regulatory subunit beta isoform X1 [K02649]
* PIK3R1 (126956531): phosphatidylinositol 3-kinase regulatory subunit alpha isoform X1 [K02649]
* PIK3R3 (126961422): phosphatidylinositol 3-kinase regulatory subunit gamma isoform X1 [K02649]
* TNF (126953141): tumor necrosis factor isoform X1 [K03156]
* TNFRSF1A (126930443): tumor necrosis factor receptor superfamily member 1A isoform X1 [K03158]
* 126937502: thioredoxin-like [K03671]
* TXN (126937749): thioredoxin [K03671]
* 126952435: thioredoxin-like [K03671]
* THBD (126929294): thrombomodulin [K03907]
* HSP90AB1 (126952392): heat shock protein HSP 90-beta [K04079]
* 126955457: LOW QUALITY PROTEIN: heat shock protein HSP 90-alpha-like [K04079]
* 126958418: heat shock protein HSP 90-alpha [K04079]
* PDGFA (126950578): platelet-derived growth factor subunit A isoform X1 [K04359]
* FOS (126959543): protein c-Fos [K04379]
* IL1A (126933365): interleukin-1 alpha isoform X1 [K04383]
* IL1R1 (126934234): interleukin-1 receptor type 1 [K04386]
* IL1R2 (126934233): interleukin-1 receptor type 2 [K04387]
* RAC1 (126950508): ras-related C3 botulinum toxin substrate 1 isoform X1 [K04392]
* 126954326: ras-related C3 botulinum toxin substrate 1-like [K04392]
* MAP3K5 (126952847): mitogen-activated protein kinase kinase kinase 5 [K04426; EC 2.7.11.25]
* MAP3K7 (126952936): mitogen-activated protein kinase kinase kinase 7 [K04427; EC 2.7.11.25]
* MAP2K4 (126939572): mitogen-activated protein kinase kinase 4 [K04430; EC 2.7.12.2]
* MAP2K7 (126942652): mitogen-activated protein kinase kinase 7 [K04431; EC 2.7.12.2]
* MAP2K6 (126939854): mitogen-activated protein kinase kinase 6 [K04433; EC 2.7.12.2]
* MAPK10 (126954697): mitogen-activated protein kinase 8/9/10 (c-Jun N-terminal kinase) [K04440; EC 2.7.11.24]
* MAPK9 (126956917): mitogen-activated protein kinase 8/9/10 (c-Jun N-terminal kinase) [K04440; EC 2.7.11.24]
* MAPK8 (126963142): mitogen-activated protein kinase 8/9/10 (c-Jun N-terminal kinase) [K04440; EC 2.7.11.24]
* MAPK11 (126929437): p38 MAP kinase [K04441; EC 2.7.11.24]
* MAPK12 (126929447): p38 MAP kinase [K04441; EC 2.7.11.24]
* MAPK13 (126952773): p38 MAP kinase [K04441; EC 2.7.11.24]
* MAPK14 (126952775): p38 MAP kinase [K04441; EC 2.7.11.24]
* JUN (126962798): transcription factor AP-1 [K04448]
* TP53 (126939707): cellular tumor antigen p53 isoform X1 [K04451]
* MEF2C (126957487): MADS-box transcription enhancer factor 2C [K04454]
* AKT2 (126942032): RAC serine/threonine-protein kinase [K04456; EC 2.7.11.1]
* AKT3 (126943096): RAC serine/threonine-protein kinase [K04456; EC 2.7.11.1]
* AKT1 (126959416): RAC serine/threonine-protein kinase [K04456; EC 2.7.11.1]
* MAP2K5 (126958153): mitogen-activated protein kinase kinase 5 [K04463; EC 2.7.12.2]
* MAPK7 (126939027): mitogen-activated protein kinase 7 [K04464; EC 2.7.11.24]
* CHUK (126963067): inhibitor of nuclear factor kappa-B kinase subunit alpha [K04467; EC 2.7.11.10]
* RHOA (126948741): transforming protein RhoA [K04513]
* IL1B (126933366): interleukin-1 beta [K04519]
* BMP4 (126959339): bone morphogenetic protein 4 isoform X1 [K04662]
* ACVR2A (126932908): activin receptor type-2A [K04670; EC 2.7.11.30]
* BMPR2 (126932176): bone morphogenetic protein receptor type-2 [K04671; EC 2.7.11.30]
* BMPR1A (126962610): bone morphogenetic protein receptor type-1A isoform X1 [K04673; EC 2.7.11.30]
* ACVR1 (126932660): activin receptor type-1 [K04675; EC 2.7.11.30]
* IFNG (126930989): interferon gamma [K04687]
* RELA (126935358): transcription factor p65 [K04735]
* TRPV4 (126931434): transient receptor potential cation channel subfamily V member 4 [K04973]
* KDR (126954733): vascular endothelial growth factor receptor 2 [K05098; EC 2.7.10.1]
* VEGFA (126952424): vascular endothelial growth factor A isoform X1 [K05448]
* NFE2L2 (126932076): nuclear factor erythroid 2-related factor 2 isoform X1 [K05638]
* 126932601: actin, cytoplasmic 2 [K05692]
* ACTG1 (126939111): actin, cytoplasmic 2 [K05692]
* ACTB (126950494): actin, cytoplasmic 1 isoform X1 [K05692]
* 126958358: LOW QUALITY PROTEIN: actin-like [K05692]
* SRC (126964210): proto-oncogene tyrosine-protein kinase Src isoform X1 [K05704; EC 2.7.10.2]
* PTK2 (126961367): focal adhesion kinase 1 isoform X1 [K05725; EC 2.7.10.2]
* SDC1 (126933904): syndecan-1 [K06257]
* CAV1 (126951206): caveolin-1 isoform X1 [K06278]
* PECAM1 (126938338): platelet endothelial cell adhesion molecule isoform X1 [K06471]
* ITGA2B (126938666): integrin alpha-IIb [K06476]
* ITGAV (126933042): integrin alpha-V isoform X1 [K06487]
* ICAM1 (126942602): intercellular adhesion molecule 1 [K06490]
* ITGB3 (126939509): integrin beta-3 [K06493]
* SELE (126950527): E-selectin [K06494]
* VCAM1 (126964385): vascular cell adhesion protein 1 [K06527]
* CDH5 (126944998): cadherin-5 [K06533]
* PRKAA2 (126932625): 5'-AMP-activated protein kinase catalytic subunit alpha-2 isoform X1 [K07198; EC 2.7.11.31]
* PRKAA1 (126956450): 5'-AMP-activated protein kinase catalytic subunit alpha-1 isoform X1 [K07198; EC 2.7.11.31]
* IKBKB (126960750): inhibitor of nuclear factor kappa-B kinase subunit beta [K07209; EC 2.7.11.10]
* IKBKG (126945470): inhibitor of nuclear factor kappa-B kinase subunit gamma [K07210]
* RAC2 (126963767): Ras-related C3 botulinum toxin substrate 2 [K07860]
* RAC3 (126939124): Ras-related C3 botulinum toxin substrate 3 [K07861]
* NOX1 (126945851): NADPH oxidase 1 [K08008]
* 126944340: cytochrome b-245 light chain isoform X1 [K08009]
* NCF2 (126940149): neutrophil cytosol factor 2 isoform X1 [K08010]
* NCF1 (126950372): neutrophil cytosol factor 1 [K08011]
* GPC1 (126932553): glypican 1 [K08107]
* MEF2A (126959461): myocyte-specific enhancer factor 2A isoform X1 [K09260]
* HSP90B1 (126930897): heat shock protein 90kDa beta [K09487]
* 126929852: small ubiquitin-related modifier 5 [K12160]
* 126931729: small ubiquitin-related modifier 1-like [K12160]
* 126932188: small ubiquitin-related modifier 1-like [K12160]
* SUMO1 (126932205): small ubiquitin-related modifier 1 [K12160]
* SUMO2 (126939283): small ubiquitin-related modifier 2 [K12160]
* SUMO3 (126950661): small ubiquitin-related modifier 3 [K12160]
* 126955629: small ubiquitin-related modifier 2-like [K12160]
* 126956124: small ubiquitin-related modifier 1-like [K12160]
* 126956393: small ubiquitin-related modifier 2-like [K12160]
* 126957367: small ubiquitin-related modifier 1-like [K12160]
* 126959013: small ubiquitin-related modifier 2-like [K12160]
* 126961052: small ubiquitin-related modifier 2-like [K12160]
* 126961325: small ubiquitin-related modifier 2-like [K12160]
* NPPC (126932399): C-type natriuretic peptide [K12336]
* ARHGEF2 (126933013): rho guanine nucleotide exchange factor 2 isoform X1 [K12791]
* CAV2 (126951208): caveolin-2 isoform X1 [K12958]
* CAV3 (126947701): caveolin-3 [K12959]
* NOS3 (126951570): nitric-oxide synthase, endothelial [K13242; EC 1.14.13.39]
* BMPR1B (126955376): bone morphogenetic protein receptor type-1B isoform X1 [K13578; EC 2.7.11.30]
* ACVR2B (126947575): activin receptor type-2B [K13596; EC 2.7.11.30]
* SQSTM1 (126956915): sequestosome-1 isoform X1 [K14381]
* CCL2 (126939582): C-C motif chemokine 2 [K14624]
* PIAS4 (126942613): E3 SUMO-protein ligase PIAS4 [K16065; EC 2.3.2.27]
* SDC2 (126960837): syndecan-2 [K16336]
* SDC4 (126963864): syndecan 4 [K16338]
* EDN1 (126952027): endothelin-1 [K16366]
* PDGFB (126963759): platelet-derived growth factor subunit B [K17386]
* KLF2 (126942293): krueppel-like factor 2 [K17845]
* PRKCZ (126951757): atypical protein kinase C zeta type [K18952; EC 2.7.11.13]
* DUSP1 (126956345): dual specificity protein phosphatase 1 [K21278; EC 3.1.3.16, 3.1.3.48]
